Heme O biosynthesis in Sulfitobacter donghicola DSW-25 = KCTC 12864 = JCM 14565

Class: Porphyrin-containing compound metabolism. Proteins placed by automatic annotation (unreviewed entries).

Sub-pathway: heme O from protoheme
Step 1 of 1: heme o synthase (EC 2.5.1.141). Genes: ctaB (DSW25_16460, A0A073IS90)
  heme b + (2E,6E)-farnesyl diphosphate + H2O = Fe(II)-heme o + diphosphate [RHEA:28070]
